A KEGG organism pathway
Organism: Geovibrio thiophilus (Prokaryotes > Bacteria > Deferribacterota > Geovibrio)
Projected from a reference pathway through KEGG orthologs, so not all of it need apply to this organism.

[Reactions]
- beta-Alanine <=> 3-Oxopropanoate. beta-Alanine + 2-Oxoglutarate <=> 3-Oxopropanoate + L-Glutamate (R00908, EC 2.6.1.19). Catalysed by 4-aminobutyrate aminotransferase / (S)-3-amino-2-methylpropionate transaminase / 5-aminovalerate transaminase: gabT (EP073_04295), gabT (EP073_08695).
- beta-Alanine => Pantothenate. ATP + (R)-Pantoate + beta-Alanine <=> AMP + Diphosphate + Pantothenate (R02473, EC 6.3.2.1). Catalysed by pantoate--beta-alanine ligase: EP073_07620.
- L-Aspartate => beta-Alanine. L-Aspartate <=> beta-Alanine + CO2 (R00489, EC 4.1.1.11). Catalysed by aspartate 1-decarboxylase: EP073_07625.

This pathway is beta-Alanine metabolism - Geovibrio thiophilus.
KEGG pathway gtl00410
Class: Metabolism > Metabolism of other amino acids
